EMBL GEMs Sporosarcina ureae P17a: Pyrimidine metabolism
Organism: Sporosarcina ureae P17a
4 reactions and 3 genes.
The model file names no subsystems; reactions are grouped by the subsystem or pathway that their identifiers have in BiGG, VMH, KEGG or MetaCyc, so a group may be only a fragment of its pathway.

1. DCMP deaminase, EC 3.5.4.12
   DCMP + H+ + H2O <=> DUMP + Ammonium  (cytosol)
   Genes: WP_083035746.1

2. Pyrimidine-nucleoside phosphorylase (cytosine), EC 2.4.2.2
   Cytosine + Alpha-D-Ribose 1-phosphate => Cytidine + Phosphate  (cytosol)
   Genes: WP_083031671.1

3. ITP:cytidine 5'-phosphotransferase, EC 2.7.1.48
   Cytidine + ITP => CMP + H+ + IDP  (cytosol)
   Genes: WP_083035720.1

4. Uridine kinase (ITP:Uridine), EC 2.7.1.48
   ITP + Uridine => H+ + IDP + UMP  (cytosol)
   Genes: WP_083035720.1